A KEGG organism pathway
Organism: Neptunomonas japonica (Prokaryotes > Bacteria > other Gammaproteobacteria > Neptunomonas)
Derived from the reference map by orthology, which does not show that the pathway is active here.
Only part of this genome's gene assignments is listed here.

## Reaction sequence 1
1. Acetyl-CoA <=> Acetyl phosphate. Acetyl-CoA + Orthophosphate <=> CoA + Acetyl phosphate (R00230, EC 2.3.1.8). Catalysed by phosphate acetyltransferase: NEJAP_1521, NEJAP_2996.
2. Acetyl phosphate <=> Acetate. ATP + Acetate <=> ADP + Acetyl phosphate (R00315, EC 2.7.2.1). Catalysed by acetate kinase: ackA (NEJAP_2997).

## Further reactions
* Sulfoacetaldehyde => Acetyl phosphate + Sulfite. Sulfoacetaldehyde + Orthophosphate <=> Acetyl phosphate + Sulfite (R05651, EC 2.3.3.15). Catalysed by sulfoacetaldehyde acetyltransferase: xsc (NEJAP_1520).
* Sulfoacetyl-CoA => Sulfoacetaldehyde. Sulfoacetaldehyde + CoA + NADP+ <=> Sulfoacetyl-CoA + NADPH + H+ (R09557, EC 1.2.1.81). Catalysed by sulfoacetaldehyde dehydrogenase: sauS (NEJAP_1576).
* L-Glutamate => 2-Oxoglutarate. L-Glutamate + NAD+ + H2O <=> 2-Oxoglutarate + Ammonia + NADH + H+ (R00243, EC 1.4.1.2). Catalysed by glutamate dehydrogenase: NEJAP_0029, NEJAP_1918.
* Taurine => 5-L-Glutamyl-taurine. (5-L-Glutamyl)-peptide + Taurine <=> Peptide + 5-L-Glutamyl-taurine (R01687, EC 2.3.2.2). Catalysed by gamma-glutamyltranspeptidase / glutathione hydrolase: ggt (NEJAP_2711).
* Taurine + Pyruvate <=> Sulfoacetaldehyde + L-Alanine (R05652, EC 2.6.1.77). Catalysed by taurine-pyruvate aminotransferase: NEJAP_1517, NEJAP_3251.
* L-Alanine <=> Pyruvate. L-Alanine + NAD+ + H2O <=> Pyruvate + Ammonia + NADH + H+ (R00396, EC 1.4.1.1). Catalysed by alanine dehydrogenase: NEJAP_1519, NEJAP_3182.

Name of this pathway: Taurine and hypotaurine metabolism - Neptunomonas japonica
KEGG pathway njp00430
Class: Metabolism > Metabolism of other amino acids

## Modules complete in this genome
* Phosphate acetyltransferase-acetate kinase pathway, acetyl-CoA => acetate (M00579)
